Polyketide sugar unit biosynthesis - Arthrobacter koreensis
KEGG pathway ako00523
Organism: Arthrobacter koreensis (Prokaryotes > Bacteria > Actinomycetota > Arthrobacter)
Projected from a reference pathway through KEGG orthologs, so not all of it need apply to this organism.
Only part of this genome's gene assignments is listed here.
Class: Metabolism > Metabolism of terpenoids and polyketides

## dTDP-L-Rha biosynthesis, Glc-1P => dTDP-L-Rha (module M00793, complete in this genome)
1) D-Glucose 1-phosphate => dTDP-glucose. dTTP + D-Glucose 1-phosphate <=> Diphosphate + dTDP-glucose (R02328, EC 2.7.7.24). Catalysed by glucose-1-phosphate thymidylyltransferase: rfbA (N9A08_11140).
2) dTDP-glucose => dTDP-4-oxo-6-deoxy-D-glucose. dTDP-glucose <=> dTDP-4-oxo-6-deoxy-D-glucose + H2O (R06513, EC 4.2.1.46). Catalysed by dTDP-glucose 4,6-dehydratase: rfbB (N9A08_11130).
3) dTDP-4-oxo-6-deoxy-D-glucose => dTDP-4-dehydro-beta-L-rhamnose. Reaction R06514.
4) dTDP-4-dehydro-beta-L-rhamnose => dTDP-L-rhamnose. Reaction R02777.

## Modules complete in this genome
- dTDP-L-Rha biosynthesis, Glc-1P => dTDP-L-Rha (M00793)
